# Toluene degradation - Halotalea alkalilenta
KEGG pathway haa00623
Organism: Halotalea alkalilenta (Prokaryotes > Bacteria > other Gammaproteobacteria > Halotalea)
Projected from a reference pathway through KEGG orthologs, so not all of it need apply to this organism.
Only part of this genome's gene assignments is listed here.
Class: Metabolism > Xenobiotics biodegradation and metabolism

[Reactions]
  3-Methyl-cis,cis-hexadienedioate => 4-Methylmuconolactone. 4-Methylmuconolactone <=> 3-Methyl-cis,cis-hexadienedioate (R05300, EC 5.5.1.1). Catalysed by muconate cycloisomerase: A5892_16475.
  3-Methyl-cis,cis-hexadienedioate <=> 3-Methylmuconolactone (R09229, EC 5.5.1.1). Catalysed by muconate cycloisomerase: A5892_16475.
